Glutathione metabolism - Phytobacter diazotrophicus
KEGG pathway pdz00480
Organism: Phytobacter diazotrophicus (Prokaryotes > Bacteria > Enterobacteria > Phytobacter)
The steps and any description are KEGG's general ones. This genome's genes are matched to them by orthology.
Class: Metabolism > Metabolism of other amino acids

Reactions
- 5-Oxoproline => L-Glutamate. ATP + 5-Oxoproline + 2 H2O <=> ADP + Orthophosphate + L-Glutamate (R00251, EC 3.5.2.9). Catalysed by 5-oxoprolinase (ATP-hydrolysing) subunit A: pxpA (HHA33_20185); 5-oxoprolinase (ATP-hydrolysing) subunit B: pxpB (HHA33_20195); 5-oxoprolinase (ATP-hydrolysing) subunit C: HHA33_20190.
- Glutathione => Cys-Gly + L-Glutamate. Glutathione + H2O <=> Cys-Gly + L-Glutamate (R00494, EC 3.4.19.13). Catalysed by gamma-glutamyltranspeptidase / glutathione hydrolase: ggt (HHA33_03995).
- Glutathione + L-Amino acid => (5-L-Glutamyl)-L-amino acid + Cys-Gly. Glutathione + L-Amino acid <=> Cys-Gly + (5-L-Glutamyl)-L-amino acid (R01262, EC 2.3.2.2). Catalysed by gamma-glutamyltranspeptidase / glutathione hydrolase: ggt.
- R-S-Glutathione => R-S-Cysteinylglycine + L-Glutamate. R-S-Glutathione + H2O <=> R-S-Cysteinylglycine + L-Glutamate (R03916, EC 2.3.2.2). Catalysed by gamma-glutamyltranspeptidase / glutathione hydrolase: ggt.
- Glutathione <=> Cys-Gly + 5-Oxoproline (R11861, EC 4.3.2.7). Catalysed by glutathione-specific gamma-glutamylcyclotransferase: HHA33_16390.

Modules complete in this genome
- Glutathione biosynthesis, glutamate => glutathione (M00118)
